Coenzyme metabolism > biotin biosynthesis > biotin:protein ligase
Magnolia biondii, MapMan bin assignment (PLAZA 5.0)

Identifier: 7.6.4
Parent bin: Coenzyme metabolism > biotin biosynthesis

Genes assigned to this bin (1):
- MBI06_g01065_MAGBIO
